One subsystem of 293424.21 (emmamglass/bacterialvaginosis_interactions), a genome-scale metabolic model of uncultured Gardnerella sp.: 6 reactions and 8 genes.
The model file names no subsystems; reactions are grouped by the subsystem or pathway that their identifiers have in BiGG, VMH, KEGG or MetaCyc, so a group may be only a fragment of its pathway.
Identifiers like bfd:NCTC4823_00647 are KEGG genes, often of other species, which seem to stand in for this genome's matching genes.

1. 2,5-Dihydro-5-oxofuran-2-acetate lyase (decyclizing), EC 5.5.1.1
   cis,cis-Muconate + H+ <=> (+)-Muconolactone  (cytosol)
   Genes: bfd:NCTC4823_00647

2. (S)-3-Hydroxybutanoyl-CoA:NADP+ oxidoreductase, EC 1.1.1.157
   NADPH + H+ + Acetoacetyl-CoA <=> NADP + (S)-3-Hydroxybutyryl-CoA  (cytosol)
   Genes: lrr:N134_00535 or lko:ABN16_06725 or lrf:LAR_0097

3. 4-Carboxymuconolactone carboxy-lyase, EC 4.1.1.44
   4-Carboxymuconolactone + H+ => 3-oxoadipate-enol-lactone + CO2  (cytosol)
   Genes: lre:Lreu_1910 or mbf:BHV42_04640

4. Catechol:oxygen 2,3-oxidoreductase(decyclizing), EC 1.13.11.2
   Catechol + O2 => 2-Hydroxymuconic semialdehyde + H+  (cytosol)
   Genes: vil:CFK37_00160

5. 2,3-dihydroxybenzenesulfonate 2,3-dioxygenase, EC 1.13.11.2
   3-Sulfocatechol + H2O + O2 => 2 H+ + Sulfite + 2-Hydroxymuconate  (cytosol)
   Genes: vil:CFK37_00160

6. 4-oxalocrotonate tautomerase, EC 5.3.2.-, 5.3.2.6
   2-Hydroxymuconate <=> 4-Oxalocrotonate  (cytosol)
   Genes: lre:Lreu_1066

Subsystem: Benzoate degradation